D-ribose degradation in Methylomonas denitrificans

Class: Carbohydrate metabolism. Proteins placed by automatic annotation (unreviewed entries).

Sub-pathway: D-ribose 5-phosphate from beta-D-ribopyranose
Step 2 of 2: ribokinase (EC 2.7.1.15). Genes: rbsK (JT25_002295, A0A140E4K4)
  D-ribose + ATP = D-ribose 5-phosphate + ADP + H(+) [RHEA:13697]
